# Vesicle trafficking > post-Golgi trafficking > clathrin coated vesicle (CCV) machinery > AP-4 vacuole cargo adaptor complex > medium subunit mu (AP4M)

Organism: Vanilla planifolia
Source: MapMan bin assignment (PLAZA 5.0)

Genes assigned to this bin (2):
- HPP92_013348
- HPP92_013343

Identifier: 22.3.1.5.3
Parent bin: Vesicle trafficking > post-Golgi trafficking > clathrin coated vesicle (CCV) machinery > AP-4 vacuole cargo adaptor complex
